Fatty Acid Degradation in Niastella yeongjuensis DSM 17621
Subsystem of EMBL GEMs Niastella yeongjuensis DSM 17621, a genome-scale metabolic model of Niastella yeongjuensis DSM 17621. It holds 3 reactions and 4 genes.
The model file names no subsystems; reactions are grouped by the subsystem or pathway that their identifiers have in BiGG, VMH, KEGG or MetaCyc, so a group may be only a fragment of its pathway.

reaction | equation | compartment | EC | gene rule | PMID
ACOAD1: Acyl-CoA dehydrogenase (butanoyl-CoA) | Crotonoyl-CoA + H+ + NADH → Butanoyl-CoA + NAD+ | cytosol | 1.3.99.2 | WP_081197505.1 or WP_081198921.1 or WP_081199625.1 | -
ACOAD2: Acyl-CoA dehydrogenase (hexanoyl-CoA) | H+ + Trans-Hex-2-enoyl-CoA + NADH → Hexanoyl-CoA (n-C6:0CoA) + NAD+ | cytosol | 1.3.1.44 | WP_081197505.1 or WP_081199625.1 | -
FACOAL140: Fatty acid  CoA ligase  tetradecanoate | ATP + CoA + Tetradecanoate (n-C14:0) → AMP + Diphosphate + Tetradecanoyl-CoA (n-C14:0CoA) | cytosol | - | WP_081202149.1 | -